# Various types of N-glycan biosynthesis - Mercurialis annua (annual mercury)
KEGG pathway mean00513
Organism: Mercurialis annua (annual mercury) (Eukaryotes > Plants > Eudicots > Spurge family)
Genes are placed on KEGG's reference pathway by orthology. The organism may not use every step.
Only part of this genome's gene assignments is listed here.
Class: Metabolism > Glycan biosynthesis and metabolism

## Reactions
- (Glc)3 (GlcNAc)2 (Man)9 (PP-Dol)1 + Protein asparagine => Dolichyl diphosphate + (Glc)3 (GlcNAc)2 (Man)9 (Asn)1. Protein asparagine + G00008 <=> Dolichyl diphosphate + G00009 (R05976, EC 2.4.99.18). Catalysed by dolichyl-diphosphooligosaccharide---protein glycosyltransferase: 126667704, 126668839; dolichyl-diphosphooligosaccharide---protein glycosyltransferase subunit 2 (ribophorin II): 126655738; dolichyl-diphosphooligosaccharide---protein glycosyltransferase subunit DAD1/OST2: 126670526; oligosaccharyltransferase complex subunit OSTC: 126667978; transmembrane protein 258: 126670761; dolichyl-diphosphooligosaccharide--protein glycosyltransferase subunit KCP2: 126664436.
- (GlcNAc)2 (Man)9 (Asn)1 => (GlcNAc)2 (Man)8 (Asn)1. H2O + G00011 <=> D-Mannose + G10694 (R06722, EC 3.2.1.209). Catalysed by endoplasmic reticulum Man9GlcNAc2 1,2-alpha-mannosidase: 126680383.
- (GlcNAc)2 (Man)8 (Asn)1 => (GlcNAc)2 (Man)5 (Asn)1. G10694 + 3 H2O <=> G00012 + 3 D-Mannose (R12479, EC 3.2.1.113). Catalysed by mannosyl-oligosaccharide alpha-1,2-mannosidase: 126669026, 126677340.
- (GlcNAc)2 (Man)5 (Asn)1 => (GlcNAc)3 (Man)5 (Asn)1. UDP-N-acetyl-D-glucosamine + G00012 <=> UDP + G00013 (R05983, EC 2.4.1.101). Catalysed by alpha-1,3-mannosyl-glycoprotein beta-1,2-N-acetylglucosaminyltransferase: 126680808.
- (GlcNAc)3 (Man)5 (Asn)1 => (GlcNAc)3 (Man)3 (Asn)1. G00013 + 2 H2O <=> G00014 + 2 alpha-D-Mannose (R05984, EC 3.2.1.114). Catalysed by alpha-mannosidase II: 126672961.
- (GlcNAc)3 (Man)3 (Asn)1 => (GlcNAc)4 (Man)3 (Asn)1. UDP-N-acetyl-D-glucosamine + G00014 <=> UDP + G00015 (R05985, EC 2.4.1.143). Catalysed by alpha-1,6-mannosyl-glycoprotein beta-1,2-N-acetylglucosaminyltransferase: 126655682.
- (GlcNAc)4 (Man)3 (Asn)1 => (GlcNAc)4 (Man)3 (Xyl)1 (Asn)1. UDP-D-xylose + G00015 <=> UDP + G00179 (R06016, EC 2.4.2.38). Catalysed by glycoprotein 2-beta-D-xylosyltransferase: 126669639.
- (GlcNAc)4 (Man)3 (Xyl)1 (Asn)1 => (GlcNAc)4 (LFuc)1 (Man)3 (Xyl)1 (Asn)1. GDP-L-fucose + G00179 <=> GDP + G13056 (R09318, EC 2.4.1.214). Catalysed by glycoprotein 3-alpha-L-fucosyltransferase: 126660894.
- (GlcNAc)3 (LFuc)1 (Man)3 (Asn)1 => (GlcNAc)3 (LFuc)2 (Man)3. GDP-L-fucose + G10770 <=> GDP + G05477 (R11318, EC 2.4.1.214). Catalysed by glycoprotein 3-alpha-L-fucosyltransferase: 126660894.
- UDP-N-acetyl-D-glucosamine + N-Acetyl-D-glucosaminyldiphosphodolichol <=> UDP + N,N'-Chitobiosyldiphosphodolichol (R05970, EC 2.4.1.141). Catalysed by beta-1,4-N-acetylglucosaminyltransferase: 126671388; beta-1,4-N-acetylglucosaminyltransferase: 126673861, 126683468.
- GDP-D-mannose + N,N'-Chitobiosyldiphosphodolichol <=> GDP + G00003 (R05972, EC 2.4.1.142). Catalysed by beta-1,4-mannosyltransferase: 126687057.
- GDP-D-mannose + G00003 <=> GDP + G00004 (R05973, EC 2.4.1.132). Catalysed by alpha-1,3/alpha-1,6-mannosyltransferase: 126670416.
- G00005 + GDP-D-mannose <=> G10526 + GDP (R06127, EC 2.4.1.131). Catalysed by alpha-1,2-mannosyltransferase: 126661396.
- G10526 + GDP-D-mannose <=> G00006 + GDP (R06128, EC 2.4.1.131). Catalysed by alpha-1,2-mannosyltransferase: 126661396.
- GDP-D-mannose + G00004 <=> GDP + G00005 (R06238, EC 2.4.1.257). Catalysed by alpha-1,3/alpha-1,6-mannosyltransferase: 126670416.
- Dolichyl phosphate D-mannose + G00006 <=> Dolichyl phosphate + G10595 (R06258, EC 2.4.1.258). Catalysed by alpha-1,3-mannosyltransferase: 126654113.
- Dolichyl phosphate D-mannose + G10596 <=> Dolichyl phosphate + G10597 (R06260, EC 2.4.1.260). Catalysed by alpha-1,6-mannosyltransferase: 126686328.
- Dolichyl phosphate D-mannose + G10597 <=> Dolichyl phosphate + G00007 (R06261, EC 2.4.1.261). Catalysed by alpha-1,2-mannosyltransferase: 126667446.

## Interactions and regulation (reference wiring, genes placed by orthology)
- Key: -> activation, -| inhibition, => induced expression, =| repressed expression, --- binding, -+- dissociation, ..> indirect effect, -/- lost interaction, ... state change.
- 126680383 [MAN1B] is linked to 126669026 [MAN1A_C]/126677340 [MAN1A_C] (relation type not given)
- 126669026 [MAN1A_C]/126677340 [MAN1A_C] is linked to 126680808 [MGAT1] (relation type not given)
- 126680808 [MGAT1] is linked to 126672961 [MAN2] (relation type not given)
- 126672961 [MAN2] is linked to 126655682 [MGAT2] (relation type not given)
- 126655682 [MGAT2] is linked to 126669639 [XYLT] (relation type not given)
- 126669639 [XYLT] is linked to 126660894 [glycoprotein 3-alpha-L-fucosyltransferase] (relation type not given)
- 126660894 [glycoprotein 3-alpha-L-fucosyltransferase] is linked to 126655184 [HEXA_B]/126661005 [HEXA_B]/126682499 [HEXA_B] (relation type not given)
- 126662407 [FUT13] is linked to 126655184 [HEXA_B]/126661005 [HEXA_B]/126682499 [HEXA_B] (relation type not given)

## Other genes on the map
- 126655184: beta-hexosaminidase 3 isoform X1 [K12373; EC 3.2.1.52]
- 126661005: beta-hexosaminidase 1 [K12373; EC 3.2.1.52]
- 126682499: beta-hexosaminidase 2 [K12373; EC 3.2.1.52]
- 126662407: alpha-(1,4)-fucosyltransferase [K14412; EC 2.4.1.65]

## Modules complete in this genome
- N-glycosylation by oligosaccharyltransferase (M00072)
